Organism: Vibrio palustris. Proteins placed by automatic annotation (unreviewed entries).

Sub-pathway: L-ectoine from L-aspartate 4-semialdehyde
Step 1 of 3: diaminobutyrate--2-oxoglutarate transaminase (EC 2.6.1.76). Genes: ectB (VPAL9027_02563, A0A1R4B6N1)
  L-2,4-diaminobutanoate + 2-oxoglutarate = L-aspartate 4-semialdehyde + L-glutamate [RHEA:11160]
Step 2 of 3: diaminobutyrate acetyltransferase (EC 2.3.1.178). Genes: ectA (VPAL9027_02562, A0A1R4B6S5)
  L-2,4-diaminobutanoate + acetyl-CoA = (2S)-4-acetamido-2-aminobutanoate + CoA + H(+) [RHEA:16901]
Step 3 of 3: ectoine synthase (EC 4.2.1.108). Genes: ectC (VPAL9027_02564, A0A1R4B6M1)
  (2S)-4-acetamido-2-aminobutanoate = L-ectoine + H2O [RHEA:17281]

Pathway: ectoine biosynthesis (amine and polyamine biosynthesis) in Vibrio palustris.
